Coenzyme A biosynthesis in Acetivibrio straminisolvens JCM 21531

Class: Cofactor biosynthesis. Proteins placed by automatic annotation (unreviewed entries).

Sub-pathway: CoA from (R)-pantothenate
Step 1 of 5: pantothenate kinase (EC 2.7.1.33). Genes: JCM21531_655 (W4V1D5), coaX (JCM21531_654, W4V3J1)
  (R)-pantothenate + ATP = (R)-4'-phosphopantothenate + ADP + H(+) [RHEA:16373]
Step 4 of 5: pantetheine-phosphate adenylyltransferase (EC 2.7.7.3). Genes: coaD (JCM21531_2669, W4V8K9)
  (R)-4'-phosphopantetheine + ATP + H(+) = 3'-dephospho-CoA + diphosphate [RHEA:19801]
Step 5 of 5: dephospho-CoA kinase (EC 2.7.1.24). Genes: coaE (JCM21531_2577, W4V8C2)
  3'-dephospho-CoA + ATP = ADP + CoA + H(+) [RHEA:18245]
